Corynebacterium-Pseudopelargi (paromita98/RECONSTRUCTION-OF-GENOME-SCALE-METABOLIC-MODEL): acrylate degradation II
Organism: Corynebacterium pseudopelargi
4 reactions.

reaction | equation | compartment | EC | gene rule | PMID
rxn00674_c0: Propanoate:CoA ligase (AMP-forming) | ATP + CoA + Propionate -> PPi + H+ + AMP + Propionyl-CoA | cytosol | 6.2.1.17 | - | -
rxn00986_c0: ATP:propanoate adenylyltransferase | ATP + Propionate -> PPi + Propionyladenylate | cytosol | 6.2.1.17 | - | -
rxn00675_c0: Propionyladenylate:CoA propionyltransferase | CoA + Propionyladenylate -> H+ + AMP + Propionyl-CoA | cytosol | 6.2.1.17 | - | -
rxn02181_c0: 3-Hydroxypropionyl-CoA hydro-lyase | 3-Hydroxypropanoyl-CoA <-> H2O + Acrylyl-CoA | cytosol | 4.2.1.116 | - | -